Thiamine metabolism in Sellimonas intestinalis BR72
Subsystem of AGORA2 Sellimonas intestinalis BR72, a genome-scale metabolic model of Sellimonas intestinalis BR72, version 2.01. It holds 7 reactions and 9 genes.

- 4-Methyl-5-(2-hydroxyethyl)-thiazole + ATP -> 4-Methyl-5-(2-phosphoethyl)-thiazole + ADP + H+ in the cytosol. hydroxyethylthiazole kinase (EC 2.7.1.50), encoded by AOA56_RS09695.
- 2-Methyl-4-amino-5-hydroxymethylpyrimidine diphosphate + 4-Methyl-5-(2-phosphoethyl)-thiazole + H+ -> Diphosphate + Thiamin monophosphate in the cytosol. thiamine-phosphate diphosphorylase (EC 2.5.1.3), encoded by AOA56_RS09700.
- ATP + Thiamin monophosphate -> ADP + Thiamine diphosphate in the cytosol. thiamine-phosphate kinase (EC 2.7.4.16), encoded by AOA56_RS12785.
- 4-Amino-5-hydroxymethyl-2-methylpyrimidine + ATP -> 4-Amino-2-methyl-5-phosphomethylpyrimidine + ADP + H+ in the cytosol. hydroxymethylpyrimidine kinase (ATP) (EC 2.7.1.49), encoded by AOA56_RS09710.
- 4-Amino-2-methyl-5-phosphomethylpyrimidine + ATP -> 2-Methyl-4-amino-5-hydroxymethylpyrimidine diphosphate + ADP in the cytosol. phosphomethylpyrimidine kinase (EC 2.7.4.7), encoded by AOA56_RS09710.
- ATP + L-cysteine + 1-deoxy-D-xylulose 5-phosphate + L-tyrosine -> 4-Hydroxy-benzyl alcohol + 4-Methyl-5-(2-phosphoethyl)-thiazole + L-alanine + AMP + CO2 + H2O + H+ + Diphosphate in the cytosol. thiazole phosphate synthesis, encoded by unknown genes and (AOA56_RS15000 or AOA56_RS02650 or AOA56_RS04990 or AOA56_RS06750) and unknown genes.
- ATP + Thiamin -> AMP + H+ + Thiamine diphosphate in the cytosol. Thiamin Pyrophosphokinase (Ec 2.7.6.2), encoded by AOA56_RS13325.